A KEGG organism pathway
Organism: Terrabacter sp. C0L_2 (Prokaryotes > Bacteria > Actinomycetota > Terrabacter)
Genes are placed on KEGG's reference pathway by orthology. The organism may not use every step.

## Reaction sequence 1 (genes listed for only part of it)
Step 1: L-Glutamate => 4-Aminobutanoate. Reaction R00261. No gene is listed for this step.
Step 2: 4-Aminobutanoate <=> Succinate semialdehyde. 4-Aminobutanoate + 2-Oxoglutarate <=> Succinate semialdehyde + L-Glutamate (R01648, EC 2.6.1.19). Catalysed by 4-aminobutyrate aminotransferase / (S)-3-amino-2-methylpropionate transaminase / 5-aminovalerate transaminase: gabT (U5C87_22255).
Step 3: Succinate semialdehyde => Succinate. Succinate semialdehyde + NAD+ + H2O <=> Succinate + NADH + H+ (R00713, EC 1.2.1.16). Catalysed by succinate-semialdehyde dehydrogenase / glutarate-semialdehyde dehydrogenase: U5C87_18840. Alternatively: Succinate semialdehyde + NADP+ + H2O <=> Succinate + NADPH + H+ (R00714, EC 1.2.1.16, 1.2.1.79). Catalysed by succinate-semialdehyde dehydrogenase / glutarate-semialdehyde dehydrogenase: U5C87_18840.

## Further reactions
L-Glutamate <=> Ammonia + 2-Oxoglutarate. L-Glutamate + NAD+ + H2O <=> 2-Oxoglutarate + Ammonia + NADH + H+ (R00243, EC 1.4.1.2). Catalysed by glutamate dehydrogenase: U5C87_20105.
L-Glutamate <=> Ammonia + 2-Oxoglutarate. L-Glutamate + NADP+ + H2O <=> 2-Oxoglutarate + Ammonia + NADPH + H+ (R00248, EC 1.4.1.13). Catalysed by glutamate synthase (NADPH) large chain: gltB (U5C87_13725); glutamate synthase (NADPH) small chain: U5C87_13730.
L-Glutamine + 2-Oxoglutarate => L-Glutamate. 2 L-Glutamate + NADP+ <=> L-Glutamine + 2-Oxoglutarate + NADPH + H+ (R00114, EC 1.4.1.13). Catalysed by glutamate synthase (NADPH) large chain: gltB; glutamate synthase (NADPH) small chain: U5C87_13730.
L-Glutamate => L-Glutamine. ATP + L-Glutamate + Ammonia <=> ADP + Orthophosphate + L-Glutamine (R00253, EC 6.3.1.2). Catalysed by glutamine synthetase: glnA (U5C87_16825), U5C87_16855, U5C87_19445.
L-Glutamine => Ammonia + L-Glutamate. L-Glutamine + H2O <=> L-Glutamate + Ammonia (R00256, EC 3.5.1.2, 6.3.5.5). Catalysed by glutaminase: glsA (U5C87_21830); carbamoyl-phosphate synthase large subunit: carB (U5C87_13450); carbamoyl-phosphate synthase small subunit: carA (U5C87_13445); phosphoribosylformylglycinamidine synthase subunit PurQ / glutaminase: purQ (U5C87_01075).
L-Glutamine => Carbamoyl phosphate. 2 ATP + L-Glutamine + HCO3- + H2O <=> 2 ADP + Orthophosphate + L-Glutamate + Carbamoyl phosphate (R00575, EC 6.3.5.5). Catalysed by carbamoyl-phosphate synthase large subunit: carB; carbamoyl-phosphate synthase small subunit: carA.
L-Glutamine => D-Glucosamine 6-phosphate. L-Glutamine + D-Fructose 6-phosphate <=> L-Glutamate + D-Glucosamine 6-phosphate (R00768, EC 2.6.1.16). Catalysed by glutamine---fructose-6-phosphate transaminase (isomerizing): glmS (U5C87_10300).
L-Glutamine => 5-Phosphoribosylamine. 5-Phosphoribosylamine + Diphosphate + L-Glutamate <=> L-Glutamine + 5-Phospho-alpha-D-ribose 1-diphosphate + H2O (R01072, EC 2.4.2.14). Catalysed by amidophosphoribosyltransferase: purF (U5C87_01030).
(S)-1-Pyrroline-5-carboxylate <=> L-Glutamate. (S)-1-Pyrroline-5-carboxylate + NAD+ + 2 H2O <=> L-Glutamate + NADH + H+ (R00707, EC 1.2.1.88). Catalysed by 1-pyrroline-5-carboxylate dehydrogenase: pruA (U5C87_20125).
(S)-1-Pyrroline-5-carboxylate <=> L-Glutamate. (S)-1-Pyrroline-5-carboxylate + NADP+ + 2 H2O <=> L-Glutamate + NADPH + H+ (R00708, EC 1.2.1.88). Catalysed by 1-pyrroline-5-carboxylate dehydrogenase: pruA.
L-Alanine <=> Pyruvate. L-Alanine + 2-Oxoglutarate <=> Pyruvate + L-Glutamate (R00258, EC 2.6.1.2). Catalysed by alanine-synthesizing transaminase: U5C87_01510.
Pyruvate => L-Alanine. L-Alanine + NAD+ + H2O <=> Pyruvate + Ammonia + NADH + H+ (R00396, EC 1.4.1.1). Catalysed by alanine dehydrogenase: ald (U5C87_15015).
L-Alanine => Pyruvate. L-Alanine + Glyoxylate <=> Pyruvate + Glycine (R00369, EC 2.6.1.44). Catalysed by alanine-glyoxylate transaminase / serine-glyoxylate transaminase / serine-pyruvate transaminase: U5C87_21525.
L-Aspartate <=> Oxaloacetate. L-Aspartate + 2-Oxoglutarate <=> Oxaloacetate + L-Glutamate (R00355, EC 2.6.1.1). Catalysed by aspartate aminotransferase: U5C87_07685.
L-Aspartate => Oxaloacetate. L-Aspartate + H2O + Oxygen <=> Oxaloacetate + Ammonia + Hydrogen peroxide (R00357, EC 1.4.3.16). Catalysed by L-aspartate oxidase: U5C87_08800.
L-Aspartate <=> L-Asparagine. ATP + L-Aspartate + L-Glutamine + H2O <=> AMP + Diphosphate + L-Asparagine + L-Glutamate (R00578, EC 6.3.5.4). Catalysed by asparagine synthase (glutamine-hydrolysing): U5C87_10525, asnB (U5C87_17090).
L-Aspartate => N6-(1,2-Dicarboxyethyl)-AMP. GTP + IMP + L-Aspartate <=> GDP + Orthophosphate + N6-(1,2-Dicarboxyethyl)-AMP (R01135, EC 6.3.4.4). Catalysed by adenylosuccinate synthase: U5C87_01130.
N6-(1,2-Dicarboxyethyl)-AMP => Fumarate. N6-(1,2-Dicarboxyethyl)-AMP <=> Fumarate + AMP (R01083, EC 4.3.2.2). Catalysed by adenylosuccinate lyase: purB (U5C87_06890).
L-Aspartate => N-Carbamoyl-L-aspartate. Carbamoyl phosphate + L-Aspartate <=> Orthophosphate + N-Carbamoyl-L-aspartate (R01397, EC 2.1.3.2). Catalysed by aspartate carbamoyltransferase catalytic subunit: U5C87_13435.
L-Aspartate => N-(L-Arginino)succinate. ATP + L-Citrulline + L-Aspartate <=> AMP + Diphosphate + N-(L-Arginino)succinate (R01954, EC 6.3.4.5). Catalysed by argininosuccinate synthase: argG (U5C87_17475).
N-(L-Arginino)succinate => Fumarate. N-(L-Arginino)succinate <=> Fumarate + L-Arginine (R01086, EC 4.3.2.1). Catalysed by argininosuccinate lyase: argH (U5C87_13165).

This pathway is Alanine, aspartate and glutamate metabolism - Terrabacter sp. C0L_2.
KEGG pathway ted00250
Class: Metabolism > Amino acid metabolism
